L-methionine biosynthesis via de novo pathway in Gasterosteus aculeatus aculeatus

Class: Amino-acid biosynthesis. Proteins placed by automatic annotation (unreviewed entries).

Sub-pathway: L-methionine from L-homocysteine (MetH route)
Step 1 of 1: methionine synthase (EC 2.1.1.13). Genes: ENSGACG00000015329.2 (G3PRI7)
  (6S)-5-methyl-5,6,7,8-tetrahydrofolate + L-homocysteine = (6S)-5,6,7,8-tetrahydrofolate + L-methionine [RHEA:11172]

Not placed at a step:
Other members. Genes: ENSGACG00000006029.2 (G3NRP8), ENSGACG00000009937.2 (G3P6A1), ENSGACG00000013681.2 (G3PKG5), ENSGACG00000015778.2 (G3PT87)
